# Protein biosynthesis > aminoacyl-tRNA synthetase activities > asparagine-tRNA ligase

Organism: Calamus simplicifolius
Source: MapMan bin assignment (PLAZA 5.0)

Genes assigned to this bin (4):
CALSI_Maker00026387, CALSI_Maker00034908, CALSI_Maker00038633, CALSI_Maker00042995

Identifier: 17.2.3
Parent bin: Protein biosynthesis > aminoacyl-tRNA synthetase activities
